MapMan bin: Cell cycle organisation > mitosis and meiosis > meiotic recombination > meiotic double strand break initiation > accessory protein (PRD3/PAIR1)
Species: Phyllostachys edulis
Database: MapMan bin assignment (PLAZA 5.0)
Identifier: 13.3.5.2.4
Parent bin: Cell cycle organisation > mitosis and meiosis > meiotic recombination > meiotic double strand break initiation

Genes assigned to this bin (3):
- PH02Gene29558
- PH02Gene34848
- PH02Gene35789
